Organism: Aequoribacter fuscus. Proteins placed by automatic annotation (unreviewed entries).

Sub-pathway: phosphatidylethanolamine from CDP-diacylglycerol
Step 2 of 2: phosphatidylserine decarboxylase (EC 4.1.1.65). Genes: psd (IMCC3088_1632, F3L265)
  a 1,2-diacyl-sn-glycero-3-phospho-L-serine + H(+) = a 1,2-diacyl-sn-glycero-3-phosphoethanolamine + CO2 [RHEA:20828]

Pathway: phosphatidylethanolamine biosynthesis (phospholipid metabolism) in Aequoribacter fuscus.
